A KEGG organism pathway
Organism: Selenomonas sputigena (Prokaryotes > Bacteria > other Bacillota > Selenomonas)
Genes are placed on KEGG's reference pathway by orthology. The organism may not use every step.

Reaction sequence 1:
Step 1: Phosphoenolpyruvate + D-Erythrose 4-phosphate => 2-Dehydro-3-deoxy-D-arabino-heptonate 7-phosphate. Phosphoenolpyruvate + D-Erythrose 4-phosphate + H2O <=> 2-Dehydro-3-deoxy-D-arabino-heptonate 7-phosphate + Orthophosphate (R01826, EC 2.5.1.54). Catalysed by 3-deoxy-7-phosphoheptulonate synthase: Selsp_0492, Selsp_0995.
Step 2: 2-Dehydro-3-deoxy-D-arabino-heptonate 7-phosphate => 3-Dehydroquinate. 2-Dehydro-3-deoxy-D-arabino-heptonate 7-phosphate <=> 3-Dehydroquinate + Orthophosphate (R03083, EC 4.2.3.4). Catalysed by 3-dehydroquinate synthase: Selsp_0539, Selsp_1854.
Step 3: 3-Dehydroquinate <=> 3-Dehydroshikimate. 3-Dehydroquinate <=> 3-Dehydroshikimate + H2O (R03084, EC 4.2.1.10). Catalysed by 3-dehydroquinate dehydratase II: Selsp_1062.
Step 4: 3-Dehydroshikimate <=> Shikimate. Shikimate + NADP+ <=> 3-Dehydroshikimate + NADPH + H+ (R02413, EC 1.1.1.25). Catalysed by shikimate dehydrogenase: Selsp_1868.
Step 5: Shikimate => Shikimate 3-phosphate. ATP + Shikimate <=> ADP + Shikimate 3-phosphate (R02412, EC 2.7.1.71). Catalysed by shikimate kinase: Selsp_1855.
Step 6: Shikimate 3-phosphate <=> 5-O-(1-Carboxyvinyl)-3-phosphoshikimate. Phosphoenolpyruvate + Shikimate 3-phosphate <=> Orthophosphate + 5-O-(1-Carboxyvinyl)-3-phosphoshikimate (R03460, EC 2.5.1.19). Catalysed by 3-phosphoshikimate 1-carboxyvinyltransferase: Selsp_1248.
Step 7: 5-O-(1-Carboxyvinyl)-3-phosphoshikimate => Chorismate. 5-O-(1-Carboxyvinyl)-3-phosphoshikimate <=> Chorismate + Orthophosphate (R01714, EC 4.2.3.5). Catalysed by chorismate synthase: Selsp_1856.

Reaction sequence 2:
Step 1: Chorismate => Anthranilate. Chorismate + Ammonia <=> Anthranilate + Pyruvate + H2O (R00985, EC 4.1.3.27). Catalysed by anthranilate synthase component I: Selsp_1748; anthranilate synthase component II: Selsp_1747. Alternatively: Chorismate + L-Glutamine <=> Anthranilate + Pyruvate + L-Glutamate (R00986, EC 4.1.3.27). Catalysed by anthranilate synthase component I: Selsp_1748; anthranilate synthase component II: Selsp_1747.
Step 2: Anthranilate <=> N-(5-Phospho-D-ribosyl)anthranilate. N-(5-Phospho-D-ribosyl)anthranilate + Diphosphate <=> Anthranilate + 5-Phospho-alpha-D-ribose 1-diphosphate (R01073, EC 2.4.2.18). Catalysed by anthranilate phosphoribosyltransferase: Selsp_1869.
Step 3: N-(5-Phospho-D-ribosyl)anthranilate <=> 1-(2-Carboxyphenylamino)-1-deoxy-D-ribulose 5-phosphate (R03509, EC 5.3.1.24). Catalysed by phosphoribosylanthranilate isomerase: Selsp_1752.
Step 4: 1-(2-Carboxyphenylamino)-1-deoxy-D-ribulose 5-phosphate <=> Indoleglycerol phosphate. 1-(2-Carboxyphenylamino)-1-deoxy-D-ribulose 5-phosphate <=> Indoleglycerol phosphate + CO2 + H2O (R03508, EC 4.1.1.48). Catalysed by indole-3-glycerol phosphate synthase: Selsp_1751.
Step 5: Indoleglycerol phosphate <=> L-Tryptophan. L-Serine + Indoleglycerol phosphate <=> L-Tryptophan + D-Glyceraldehyde 3-phosphate + H2O (R02722, EC 4.2.1.20). Catalysed by tryptophan synthase alpha chain: Selsp_1749; tryptophan synthase beta chain: Selsp_1750; tryptophan synthase beta chain: Selsp_1513.

Reaction sequence 3:
Step 1: Chorismate <=> Prephenate (R01715, EC 5.4.99.5). Catalysed by chorismate mutase: Selsp_0811; chorismate mutase: Selsp_1240.
Step 2: Prephenate => Phenylpyruvate. Prephenate <=> Phenylpyruvate + H2O + CO2 (R01373, EC 4.2.1.51). Catalysed by prephenate dehydratase: Selsp_0491.
Step 3: Phenylpyruvate <=> L-Phenylalanine. L-Phenylalanine + 2-Oxoglutarate <=> Phenylpyruvate + L-Glutamate (R00694, EC 2.6.1.1, 2.6.1.9). Catalysed by histidinol-phosphate aminotransferase: Selsp_0300; aspartate aminotransferase: Selsp_1299.

Reaction sequence 4:
Step 1: Chorismate <=> Prephenate. Reaction R01715 (Selsp_0811, Selsp_1240), as in step 1 of reaction sequence 3.
Step 2: Prephenate <=> 3-(4-Hydroxyphenyl)pyruvate. Prephenate + NAD+ <=> 3-(4-Hydroxyphenyl)pyruvate + CO2 + NADH + H+ (R01728, EC 1.3.1.12). Catalysed by prephenate dehydrogenase: Selsp_0996.
Step 3: 3-(4-Hydroxyphenyl)pyruvate <=> L-Tyrosine. L-Tyrosine + 2-Oxoglutarate <=> 3-(4-Hydroxyphenyl)pyruvate + L-Glutamate (R00734, EC 2.6.1.1, 2.6.1.9). Catalysed by histidinol-phosphate aminotransferase: Selsp_0300; aspartate aminotransferase: Selsp_1299.

Further reactions:
- L-Arogenate => L-Phenylalanine. L-Arogenate <=> L-Phenylalanine + H2O + CO2 (R00691, EC 4.2.1.51). Catalysed by prephenate dehydratase: Selsp_0491.
- Indoleglycerol phosphate <=> Indole. Indoleglycerol phosphate <=> Indole + D-Glyceraldehyde 3-phosphate (R02340, EC 4.2.1.20). Catalysed by tryptophan synthase alpha chain: Selsp_1749; tryptophan synthase beta chain: Selsp_1750; tryptophan synthase beta chain: Selsp_1513.
- Indole => L-Tryptophan. L-Serine + Indole <=> L-Tryptophan + H2O (R00674, EC 4.2.1.20). Catalysed by tryptophan synthase alpha chain: Selsp_1749; tryptophan synthase beta chain: Selsp_1750; tryptophan synthase beta chain: Selsp_1513.

The pathway described above: Phenylalanine, tyrosine and tryptophan biosynthesis - Selenomonas sputigena
KEGG pathway ssg00400
Class: Metabolism > Amino acid metabolism

Modules complete in this genome:
- Shikimate pathway, phosphoenolpyruvate + erythrose-4P => chorismate (M00022)
- Tryptophan biosynthesis, chorismate => tryptophan (M00023)
